Organism: Marinobacter pelagius. Proteins placed by automatic annotation (unreviewed entries).

Sub-pathway: sn-glycerol 3-phosphate from glycerol
Step 1 of 1: glycerol kinase (EC 2.7.1.30). Genes: glpK (SAMN04487961_2824, A0A1I4Y877)
  glycerol + ATP = sn-glycerol 3-phosphate + ADP + H(+) [RHEA:21644]

Pathway: glycerol degradation via glycerol kinase pathway (polyol metabolism) in Marinobacter pelagius.
